Organism: Pseudoalteromonas caenipelagi. Proteins placed by automatic annotation (unreviewed entries).

Sub-pathway: malonyl-CoA from acetyl-CoA
Step 1 of 1: biotin carboxylase (EC 6.3.4.14). Genes: accC (HG263_21895, A0A849VNM8)
  N(6)-biotinyl-L-lysyl-[protein] + hydrogencarbonate + ATP = N(6)-carboxybiotinyl-L-lysyl-[protein] + ADP + phosphate + H(+) [RHEA:13501]
Step 1 of 1: acetyl-CoA carboxytransferase (EC 2.1.3.15). Genes: accD (HG263_04375, A0A849V884), accA (HG263_20040, A0A849VHB3)
  N(6)-carboxybiotinyl-L-lysyl-[protein] + acetyl-CoA = N(6)-biotinyl-L-lysyl-[protein] + malonyl-CoA [RHEA:54728]

Pathway: malonyl-CoA biosynthesis (lipid metabolism) in Pseudoalteromonas caenipelagi.
